EMBL GEMs Polycyclovorans algicola TG408: Glycine, serine, alanine, and threonine metabolism
Organism: Polycyclovorans algicola TG408
3 reactions and 2 genes.
The model file names no subsystems; reactions are grouped by the subsystem or pathway that their identifiers have in BiGG, VMH, KEGG or MetaCyc, so a group may be only a fragment of its pathway.

1. HSDx, EC 1.1.1.3
   L-Homoserine + Nicotinamide adenine dinucleotide <-> L-Aspartate 4-semialdehyde + H+ + Nicotinamide adenine dinucleotide - reduced  (cytosol)
   Genes: WP_029891531.1

2. L-allo-Threonine Aldolase, EC 4.1.2.5
   L-Allo-threonine -> Acetaldehyde + Glycine  (cytosol)
   Genes: WP_029890382.1

3. Threonine aldolase, EC 4.1.2.5
   L-Threonine -> Acetaldehyde + Glycine  (cytosol)
   Genes: WP_029890382.1

Genes: WP_029891531.1, WP_029890382.1